Path2Models BMID000000141973: Valine, leucine and isoleucine biosynthesis
Organism: Rickettsia parkeri (strain Portsmouth)
8 reactions and 2 genes.
The model assigns no subsystems; reactions are grouped by the KEGG pathway of their KEGG reaction, so a group may be only a fragment of its pathway. Arrows are two-way because the pipeline did not curate directions.

1. L-Valine:pyruvate aminotransferase (MNXR5342_i), EC 2.6.1.66
   3-methyl-2-oxobutanoate + L-alanine zwitterion <-> L-valine zwitterion + pyruvate  (intracellular)
   Genes: MC1_03355

2. L-Valine:2-oxoglutarate aminotransferase (MNXR32586_i), EC 2.6.1.42, 2.6.1.6
   3-methyl-2-oxobutanoate + L-glutamate <-> L-valine zwitterion + 2-oxoglutarate  (intracellular)
   Genes: MC1_03355

3. L-Isoleucine:2-oxoglutarate aminotransferase (MNXR31743_i), EC 2.6.1.42, 2.6.1.67
   2-oxoglutarate + L-isoleucine zwitterion <-> (S)-3-methyl-2-oxovalerate + L-glutamate  (intracellular)
   Genes: MC1_03355

4. L-Isoleucine:NAD+ oxidoreductase(deaminating) (MNXR14982_i), EC 1.4.1.9
   H2O + L-isoleucine zwitterion + NAD(+) <-> H(+) + NADH(2-) + NH4(+) + (S)-3-methyl-2-oxovalerate  (intracellular)
   Genes: MC1_03355

5. L-leucine:NAD+ oxidoreductase (deaminating) (MNXR5732_i), EC 1.4.1.9
   H(+) + NADH(2-) + NH4(+) + 4-methyl-2-oxopentanoate <-> L-leucine zwitterion + H2O + NAD(+)  (intracellular)
   Genes: MC1_03355

6. L-Leucine:2-oxoglutarate aminotransferase (MNXR31792_i), EC 2.6.1.42, 2.6.1.6, 2.6.1.67
   4-methyl-2-oxopentanoate + L-glutamate <-> L-leucine zwitterion + 2-oxoglutarate  (intracellular)
   Genes: MC1_03355

7. L-Valine:NAD+ oxidoreductase(deaminating) (MNXR14818_i), EC 1.4.1.23, 1.4.1.9
   H(+) + NADH(2-) + NH4(+) + 3-methyl-2-oxobutanoate <-> L-valine zwitterion + H2O + NAD(+)  (intracellular)
   Genes: MC1_03355

8. L-threonine ammonia-lyase (2-oxobutanoate-forming) (MNXR5058_i), EC 4.3.1.19
   NH4(+) + 2-oxobutanoate <-> L-threonine zwitterion  (intracellular)
   Genes: MC1_03550

Genes: MC1_03550, MC1_03355